Vesicle trafficking > post-Golgi trafficking > vesicle tethering > RAB5-RAB7-dependent pathway > RAB5 plant-specific effector (PUF2)
Cenchrus purpureus, MapMan bin assignment (PLAZA 5.0)

Identifier: 22.3.4.5.4
Parent bin: Vesicle trafficking > post-Golgi trafficking > vesicle tethering > RAB5-RAB7-dependent pathway

Genes assigned to this bin (2):
- GWHGAORA047508
- GWHGAORA008789
